# Arginine and proline metabolism - Rhizobium etli bv. mimosae Mim1
KEGG pathway rel00330
Organism: Rhizobium etli bv. mimosae Mim1 (Prokaryotes > Bacteria > Alphaproteobacteria > Rhizobium)
Derived from the reference map by orthology, which does not show that the pathway is active here.
Class: Metabolism > Amino acid metabolism

Proline biosynthesis, glutamate => proline (module M00015, complete in this genome):
Step 1: L-Glutamate => L-Glutamyl 5-phosphate. ATP + L-Glutamate <=> ADP + L-Glutamyl 5-phosphate (R00239, EC 2.7.2.11). Catalysed by glutamate 5-kinase: proB (REMIM1_CH04185).
Step 2: L-Glutamyl 5-phosphate => L-Glutamate 5-semialdehyde. L-Glutamate 5-semialdehyde + Orthophosphate + NADP+ <=> L-Glutamyl 5-phosphate + NADPH + H+ (R03313, EC 1.2.1.41). Catalysed by glutamate-5-semialdehyde dehydrogenase: proA (REMIM1_CH04186).
Step 3: L-Glutamate 5-semialdehyde <=> (S)-1-Pyrroline-5-carboxylate. L-Glutamate 5-semialdehyde <=> (S)-1-Pyrroline-5-carboxylate + H2O (R03314). Non-enzymatic.
Step 4: (S)-1-Pyrroline-5-carboxylate <=> L-Proline. L-Proline + NADP+ <=> (S)-1-Pyrroline-5-carboxylate + NADPH + H+ (R01251, EC 1.5.1.2). Catalysed by pyrroline-5-carboxylate reductase: REMIM1_PE00404, proC (REMIM1_CH03060), REMIM1_PF00447, REMIM1_PC00071.

Polyamine biosynthesis, arginine => ornithine => putrescine (module M00134, complete in this genome):
Step 1: L-Arginine => L-Ornithine. L-Arginine + H2O <=> L-Ornithine + Urea (R00551, EC 3.5.3.1). Catalysed by arginase: arcB (REMIM1_CH03940).
Step 2: L-Ornithine => Putrescine. L-Ornithine <=> Putrescine + CO2 (R00670, EC 4.1.1.17). Catalysed by ornithine decarboxylase: REMIM1_CH03705.

Proline degradation, proline => glutamate (module M00970, complete in this genome):
Step 1: L-Proline => (S)-1-Pyrroline-5-carboxylate. L-Proline + Quinone <=> (S)-1-Pyrroline-5-carboxylate + Hydroquinone (R01253, EC 1.5.5.2). Catalysed by RHH-type transcriptional regulator, proline utilization regulon repressor / proline dehydrogenase / delta 1-pyrroline-5-carboxylate dehydrogenase: putA (REMIM1_PF00525).
Step 2: (S)-1-Pyrroline-5-carboxylate <=> L-Glutamate 5-semialdehyde. L-Glutamate 5-semialdehyde <=> (S)-1-Pyrroline-5-carboxylate + H2O (R03314). Non-enzymatic.
Step 3: L-Glutamate 5-semialdehyde => L-Glutamate. L-Glutamate 5-semialdehyde + NADP+ + H2O <=> L-Glutamate + NADPH + H+ (R13148, EC 1.2.1.88). Catalysed by RHH-type transcriptional regulator, proline utilization regulon repressor / proline dehydrogenase / delta 1-pyrroline-5-carboxylate dehydrogenase: putA.

Proline metabolism (module M00972, partly present):
Step 1: L-Ornithine <=> L-Glutamate 5-semialdehyde. L-Ornithine + 2-Oxoglutarate <=> L-Glutamate 5-semialdehyde + L-Glutamate (R00667, EC 2.6.1.13). Catalysed by ornithine--oxo-acid transaminase: rocD (REMIM1_CH03941).
Step 2: L-Glutamate 5-semialdehyde <=> (S)-1-Pyrroline-5-carboxylate. L-Glutamate 5-semialdehyde <=> (S)-1-Pyrroline-5-carboxylate + H2O (R03314). Non-enzymatic.
Step 3: (S)-1-Pyrroline-5-carboxylate <=> L-Proline. L-Proline + NAD+ <=> (S)-1-Pyrroline-5-carboxylate + NADH + H+ (R01248, EC 1.5.1.2). Catalysed by pyrroline-5-carboxylate reductase: REMIM1_PE00404, proC, REMIM1_PF00447, REMIM1_PC00071. Alternatively: Reaction R01251 (REMIM1_PE00404, proC, REMIM1_PF00447, REMIM1_PC00071), as in step 4 of module M00015.
Step 4: L-Proline => (S)-1-Pyrroline-5-carboxylate. Reaction R01253 (putA), as in step 1 of module M00970.

GABA biosynthesis, prokaryotes, putrescine => GABA (module M00136, partly present):
Step 1: Putrescine => gamma-L-Glutamylputrescine. Reaction R07414. No gene is listed for this step.
Step 2: gamma-L-Glutamylputrescine => gamma-Glutamyl-gamma-aminobutyraldehyde. gamma-L-Glutamylputrescine + H2O + Oxygen <=> gamma-Glutamyl-gamma-aminobutyraldehyde + Ammonia + Hydrogen peroxide (R07415, EC 1.4.3.-). Catalysed by gamma-glutamylputrescine oxidase: ordL (REMIM1_CH00718).
Step 3: gamma-Glutamyl-gamma-aminobutyraldehyde => 4-(L-gamma-Glutamylamino)butanoate. gamma-Glutamyl-gamma-aminobutyraldehyde + NAD+ + H2O <=> 4-(L-gamma-Glutamylamino)butanoate + NADH + H+ (R07417, EC 1.2.1.99). Catalysed by 4-(gamma-glutamylamino)butanal dehydrogenase: REMIM1_PF00511, REMIM1_PE00416, REMIM1_PC00058. Alternatively: gamma-Glutamyl-gamma-aminobutyraldehyde + NADP+ + H2O <=> 4-(L-gamma-Glutamylamino)butanoate + NADPH + H+ (R07418, EC 1.2.1.99). Catalysed by 4-(gamma-glutamylamino)butanal dehydrogenase: REMIM1_PF00511, REMIM1_PE00416, REMIM1_PC00058.
Step 4: 4-(L-gamma-Glutamylamino)butanoate => 4-Aminobutanoate. Reaction R07419. No gene is listed for this step.

GABA biosynthesis, eukaryotes, putrescine => GABA (module M00135, partly present):
Step 1: Putrescine => N-Acetylputrescine. Reaction R01156. No gene is listed for this step.
Step 2: N-Acetylputrescine => N4-Acetylaminobutanal. N-Acetylputrescine + H2O + Oxygen <=> N4-Acetylaminobutanal + Ammonia + Hydrogen peroxide (R04025, EC 1.4.3.4). Catalysed by monoamine oxidase: REMIM1_PD00425.
Step 3: N4-Acetylaminobutanal => 4-Acetamidobutanoate. N4-Acetylaminobutanal + NAD+ + H2O <=> 4-Acetamidobutanoate + NADH + H+ (R05050, EC 1.2.1.3). Catalysed by aldehyde dehydrogenase (NAD+): REMIM1_PE00458, REMIM1_PE00488, REMIM1_PF00575, REMIM1_PF00553.
Step 4: 4-Acetamidobutanoate => 4-Aminobutanoate. Reaction R01987. No gene is listed for this step.

Further reactions:
* Agmatine => Putrescine. Agmatine + H2O <=> Putrescine + Urea (R01157, EC 3.5.3.11). Catalysed by agmatinase: speB-1 (REMIM1_CH01582).
* 4-Guanidinobutanamide => 4-Guanidinobutanoate. 4-Guanidinobutanamide + H2O <=> 4-Guanidinobutanoate + Ammonia (R03180, EC 3.5.1.4). Catalysed by amidase: REMIM1_PA00114, REMIM1_PE00430, REMIM1_PC00123, REMIM1_PA00098.
* Octopine => L-Arginine. Octopine + H2O + Acceptor <=> L-Arginine + Pyruvate + Reduced acceptor (R12707). Catalysed by octopine oxidase subunit A: ooxA (REMIM1_PF00554); octopine oxidase subunit B: ooxB (REMIM1_PF00556).
* 4-Aminobutyraldehyde => 4-Aminobutanoate. 4-Aminobutyraldehyde + NADP+ + H2O <=> 4-Aminobutanoate + NADPH + H+ (R01986, EC 1.2.1.3). Catalysed by aldehyde dehydrogenase (NAD+): REMIM1_PE00458, REMIM1_PE00488, REMIM1_PF00575, REMIM1_PF00553.
* 4-Aminobutyraldehyde => 4-Aminobutanoate. 4-Aminobutyraldehyde + NAD+ + H2O <=> 4-Aminobutanoate + NADH + H+ (R02549, EC 1.2.1.19, 1.2.1.3). Catalysed by aldehyde dehydrogenase (NAD+): REMIM1_PE00458, REMIM1_PE00488, REMIM1_PF00575, REMIM1_PF00553; aminobutyraldehyde dehydrogenase: prr (REMIM1_CH03741).
* Putrescine => 4-Aminobutyraldehyde. Putrescine + Pyruvate <=> 4-Aminobutyraldehyde + L-Alanine (R08714, EC 2.6.1.113). Catalysed by putrescine---pyruvate transaminase: REMIM1_CH01323.
* Creatinine <=> Creatine. Creatinine + H2O <=> Creatine (R01884, EC 3.5.2.10). Catalysed by creatinine amidohydrolase: REMIM1_CH02055, REMIM1_CH03700.
* Creatinine => N-Methylhydantoin. Creatinine + H2O <=> N-Methylhydantoin + Ammonia (R02922, EC 3.5.4.21). Catalysed by cytosine/creatinine deaminase: REMIM1_CH02050, codA (REMIM1_PA00118).
* N-Methylhydantoin <=> N-Carbamoylsarcosine. ATP + N-Methylhydantoin + 2 H2O <=> ADP + Orthophosphate + N-Carbamoylsarcosine (R03187, EC 3.5.2.14). Catalysed by N-methylhydantoinase A: REMIM1_PF00901; N-methylhydantoinase B: REMIM1_PF00900.
* L-Glutamate 5-semialdehyde => L-Glutamate. L-Glutamate 5-semialdehyde + NAD+ + H2O <=> L-Glutamate + NADH + H+ (R00245, EC 1.2.1.88). Catalysed by RHH-type transcriptional regulator, proline utilization regulon repressor / proline dehydrogenase / delta 1-pyrroline-5-carboxylate dehydrogenase: putA.
* (S)-1-Pyrroline-5-carboxylate => L-Glutamate. (S)-1-Pyrroline-5-carboxylate + NAD+ + 2 H2O <=> L-Glutamate + NADH + H+ (R00707, EC 1.2.1.88). Catalysed by RHH-type transcriptional regulator, proline utilization regulon repressor / proline dehydrogenase / delta 1-pyrroline-5-carboxylate dehydrogenase: putA.
* L-1-Pyrroline-3-hydroxy-5-carboxylate => Hydroxyproline. Hydroxyproline + NAD+ <=> L-1-Pyrroline-3-hydroxy-5-carboxylate + NADH + H+ (R03291, EC 1.5.1.2). Catalysed by pyrroline-5-carboxylate reductase: REMIM1_PE00404, proC, REMIM1_PF00447, REMIM1_PC00071.
* L-1-Pyrroline-3-hydroxy-5-carboxylate => Hydroxyproline. Hydroxyproline + NADP+ <=> L-1-Pyrroline-3-hydroxy-5-carboxylate + NADPH + H+ (R03293, EC 1.5.1.2). Catalysed by pyrroline-5-carboxylate reductase: REMIM1_PE00404, proC, REMIM1_PF00447, REMIM1_PC00071.
* L-4-Hydroxyglutamate semialdehyde => L-erythro-4-Hydroxyglutamate. L-erythro-4-Hydroxyglutamate + NADH + H+ <=> L-4-Hydroxyglutamate semialdehyde + NAD+ + H2O (R05051, EC 1.2.1.88). Catalysed by RHH-type transcriptional regulator, proline utilization regulon repressor / proline dehydrogenase / delta 1-pyrroline-5-carboxylate dehydrogenase: putA.
* L-erythro-4-Hydroxyglutamate => (4R)-4-Hydroxy-2-oxoglutarate. L-erythro-4-Hydroxyglutamate + 2-Oxoglutarate <=> (4R)-4-Hydroxy-2-oxoglutarate + L-Glutamate (R05052, EC 2.6.1.1). Catalysed by aspartate aminotransferase: aatA-1 (REMIM1_CH03040), aatA-2 (REMIM1_PF00156), aatA-3 (REMIM1_PF00168).
* L-erythro-4-Hydroxyglutamate => (4R)-4-Hydroxy-2-oxoglutarate. D-Aspartate + (4R)-4-Hydroxy-2-oxoglutarate <=> Oxaloacetate + L-erythro-4-Hydroxyglutamate (R05053, EC 2.6.1.21). Catalysed by D-alanine transaminase: dat (REMIM1_CH02012).
* L-1-Pyrroline-3-hydroxy-5-carboxylate => L-erythro-4-Hydroxyglutamate. L-1-Pyrroline-3-hydroxy-5-carboxylate + NAD+ + 2 H2O <=> L-erythro-4-Hydroxyglutamate + NADH + H+ (R04444, EC 1.2.1.88). Catalysed by RHH-type transcriptional regulator, proline utilization regulon repressor / proline dehydrogenase / delta 1-pyrroline-5-carboxylate dehydrogenase: putA.
* L-1-Pyrroline-3-hydroxy-5-carboxylate => L-erythro-4-Hydroxyglutamate. L-1-Pyrroline-3-hydroxy-5-carboxylate + NADP+ + 2 H2O <=> L-erythro-4-Hydroxyglutamate + NADPH + H+ (R04445, EC 1.2.1.88). Catalysed by RHH-type transcriptional regulator, proline utilization regulon repressor / proline dehydrogenase / delta 1-pyrroline-5-carboxylate dehydrogenase: putA.
* L-Proline <=> D-Proline (R01255, EC 5.1.1.4). Catalysed by proline racemase: REMIM1_PE00214, REMIM1_PE00235.
* Peptide => L-Proline. Peptide + H2O <=> L-Proline + Peptide (R00135, EC 3.4.11.5). Catalysed by proline iminopeptidase: pip-1 (REMIM1_CH01431), pip-3 (REMIM1_PA00101), pip-2 (REMIM1_CH02217).

Modules complete in this genome:
* Polyamine biosynthesis, arginine => ornithine => putrescine (M00134)
* Proline biosynthesis, glutamate => proline (M00015)
* Proline degradation, proline => glutamate (M00970)
